Organism: Anthoceros agrestis
Source: MapMan bin assignment (PLAZA 5.0)

Genes assigned to this bin (1):
- AagrBONN_evm.TU.Sc2ySwM_117.1379

MapMan bin: Protein translocation > mitochondrion > inner mitochondrion membrane TIM translocation system > component Tim21
Identifier: 23.2.3.6
Parent bin: Protein translocation > mitochondrion > inner mitochondrion membrane TIM translocation system
